Organism: Pukyongiella litopenaei SH-1, genome GCF_003008555.2 (Alphaproteobacteria); 2 of 6 orthologous groups of one pathway present.

- ChiX, Type X secretion system peptidoglycan hydrolase component ChiX (COG6078): C6Y53_RS08205 (WP_106471991.1, 279 aa)
- ZliS, Type X secretion system component, combines lysozyme-like N-acetylmuramidase GH108 and peptidoglycan hydrolase domains (COG3926): C6Y53_RS06460 (WP_244614953.1, 250 aa), C6Y53_RS13910 (WP_211299391.1, 578 aa), C6Y53_RS15950 (WP_106473342.1, 203 aa)
Not found in this genome: ChiW (COG6077), ChiY (COG6079), ChiZ (COG6080), LydA (COG6081)

Pathway or system: Type X secretion system.
